Target: Mbd3
Organism: Rattus norvegicus (translated from human by orthology)
Identifier: F7EY92

Regulation collected from pathway and interaction resources:
A0A8I5ZXM5 activates Mbd3 [HPRD, PhosphoPoint, PhosphoSite, SIGNOR, iPTMnet, phosphoELM; PMID 12354758]
Phosphorylation at Ser85 by A0A8I5ZXM5 [HPRD, PhosphoSite, SIGNOR, phosphoELM; PMID 12354758]
Binding partners, no direction known: A0A0G2K736 [HINT, Lit-BM-17; PMID 19703393, 21937684, 23455924]; A0A8I6A3N7 [HINT, InnateDB, Lit-BM-17; PMID 15701600, 33961781]; A0A8I6AFB3 [HINT, HPRD, IntAct; PMID 11756549, 12183469, 16738318, 25123934, 33961781, 25416956]; A6JNF2 [HPRD, Lit-BM-17; PMID 15456747]; A6KID6 [HINT, Lit-BM-17; PMID 21258344, 23752268, 25123934, 35271311, 17827154, 19041848, 20388487]; Bcl11b [HINT, InnateDB; PMID 16091750, 33961781]; Chd3 [HINT, Lit-BM-17; PMID 25123934, 28977666]; Chd4 [HINT, Lit-BM-17; PMID 25123934, 28977666, 21670149, 25247294]; Gatad2a [HINT, HPRD, HuRI; PMID 12183469, 16738318, 25123934, 33961781]; Hdac1 [HINT, HPRD, IntAct, Lit-BM-17, SPIKE; PMID 10444591, 12124384, 21258344, 23752268, 24048479, 25123934, 26496610, 33961781, 35271311, 11102443, 16428440, 17827154, 19041848, 21670149]; Mbd2 [HINT, HPRD, InnateDB, Lit-BM-17; PMID 10444591, 10947852, 15456747, 15701600, 11297506]; Mbd3 [HINT, HPRD, Lit-BM-17; PMID 10947852, 12183469, 15456747, 15701600, 30980593]; Mbd3l2 [HINT, InnateDB, Lit-BM-17; PMID 15701600, 33961781]; Mbd3l3 [HINT, InnateDB, Lit-BM-17; PMID 15701600, 33961781]; Mkrn3 [HINT, HuRI; PMID 34692086]; Mta1 [HINT, Lit-BM-17; PMID 22196727, 25123934, 26028330, 21670149]; Mta2 [HINT, HPRD, Lit-BM-17, SPIKE; PMID 10444591, 12124384, 19703393, 25123934, 11297506]; Mta3 [HINT, Lit-BM-17; PMID 21258344, 25123934, 26028330, 12705869]; Rbbp4 [HINT, HPRD, Lit-BM-17; PMID 10444591, 25123934, 33961781, 35271311, 21670149, 27705803]; Rbbp7 [HINT, HPRD, Lit-BM-17; PMID 10444591, 25123934, 33961781, 26186194, 27705803]; Spen [HPRD, SPIKE; PMID 11331609, 16713569]; Stmn2 [HINT, HuRI; PMID 33961781]